Glycerophospholipid metabolism in Reinekea forsetii

Class: Membrane lipid metabolism. Proteins placed by automatic annotation (unreviewed entries).

Member: glycerol-3-phosphate dehydrogenase [NAD(P)(+)] (EC 1.1.1.94); glycerol-3-phosphate dehydrogenase (NAD(+)) (EC 1.1.1.8). Genes: gpsA (REIFOR_02150, A0A2K8KVP7)
  sn-glycerol 3-phosphate + NAD(+) = dihydroxyacetone phosphate + NADH + H(+) [RHEA:11092]
  sn-glycerol 3-phosphate + NADP(+) = dihydroxyacetone phosphate + NADPH + H(+) [RHEA:11096]
